Hexose metabolism in Chthoniobacter flavus Ellin428

Class: Carbohydrate metabolism. Proteins placed by automatic annotation (unreviewed entries).

Member: aldose 1-epimerase (EC 5.1.3.3). Genes: CfE428DRAFT_1018 (B4CWI1)
  alpha-D-glucose = beta-D-glucose [RHEA:10264]
